Organism: Sporosarcina newyorkensis. Proteins placed by automatic annotation (unreviewed entries).

Sub-pathway: N-formimidoyl-L-glutamate from L-histidine
Step 1 of 3: histidine ammonia-lyase (EC 4.3.1.3). Genes: SAMN04244570_2020 (A0A1T4Y9L3), hutH (SAMN04244570_2925, A0A1T4YKJ9)
  L-histidine = trans-urocanate + NH4(+) [RHEA:21232]
Step 2 of 3: urocanate hydratase (EC 4.2.1.49). Genes: hutU (SAMN04244570_1532, A0A1T4Y1B2), SAMN04244570_2025 (A0A1T4Y9N4), SAMN04244570_0298 (A0A1T4YZ57), hutU (SAMN04244570_0294, A0A1T4YZ80)
  4-imidazolone-5-propanoate = trans-urocanate + H2O [RHEA:13101]
Step 3 of 3: imidazolonepropionase (EC 3.5.2.7). Genes: hutI (SAMN04244570_1533, A0A1T4Y0R0), SAMN04244570_2023 (A0A1T4Y953)
  4-imidazolone-5-propanoate + H2O = N-formimidoyl-L-glutamate [RHEA:23660]

Sub-pathway: L-glutamate from N-formimidoyl-L-glutamate (hydrolase route)
Step 1 of 1: formimidoylglutamase (EC 3.5.3.8). Genes: hutG (SAMN04244570_2139, A0A1T4YBM9)
  N-formimidoyl-L-glutamate + H2O = formamide + L-glutamate [RHEA:22492]

Pathway: L-histidine degradation into L-glutamate (amino-acid degradation) in Sporosarcina newyorkensis.
